Tyrosine metabolism in Spiroplasma cantharicola CC 1
Subsystem of EMBL GEMs Spiroplasma cantharicola CC 1, a genome-scale metabolic model of Spiroplasma cantharicola CC 1. It holds 3 reactions and 1 gene.
The model file names no subsystems; reactions are grouped by the subsystem or pathway that their identifiers have in BiGG, VMH, KEGG or MetaCyc, so a group may be only a fragment of its pathway.

1. 4 carboxy 2 hydroxymuconate 6 semialdehyde dehydrogenase, EC 1.2.1.60
   H2O + Nicotinamide adenine dinucleotide + 2-Hydroxy-5-carboxymethylmuconate-Semialdehyde -> 2 H+ + Nicotinamide adenine dinucleotide - reduced + 5-Carboxymethyl-2-hydroxymuconate  (cytosol)

2. 5 carboxy 2 oxohept 3 enedioate decarboxylation
   H+ + 5-Carboxy-2-oxohept-3-enedioate -> CO2 + 2-Hydroxyhepta-2-4-dienedioate  (cytosol)

3. 2-oxo-hept-3-ene-1,7-dioate hydratase, EC 4.2.1.-
   H2O + 2-Oxohept-3-ene-1,7-dioate -> 2,4-Dihydroxyhept-2-enedioate  (cytosol)
   Genes: WP_053946677.1